# Sulfur metabolism - Acinetobacter schindleri
KEGG pathway asj00920
Organism: Acinetobacter schindleri (Prokaryotes > Bacteria > other Gammaproteobacteria > Acinetobacter)
Projected from a reference pathway through KEGG orthologs, so not all of it need apply to this organism.
Only part of this genome's gene assignments is listed here.
Class: Metabolism > Energy metabolism

Sulfur is an essential element for life and the metabolism of organic sulfur compounds plays an important role in the global sulfur cycle. Sulfur occurs in various oxidation states ranging from +6 in sulfate to -2 in sulfide (H2S). Sulfate reduction can occur in both an energy consuming assimilatory pathway and an energy producing dissimilatory pathway. The assimilatory pathway, which is found in a wide range of organisms, produces reduced sulfur compounds for the biosynthesis of S-containing amino acids and does not lead to direct excretion of sulfide. In the dissimilatory pathway, which is restricted to obligatory anaerobic bacterial and archaeal lineages, sulfate (or sulfur) is the terminal electron acceptor of the respiratory chain producing large quantities of inorganic sulfide. Both pathways start from the activation of sulfate by reaction with ATP to form adenylyl sulfate (APS). In the assimilatory pathway APS is converted to 3'-phosphoadenylyl sulfate (PAPS) and then reduced to sulfite, and sulfite is further reduced to sulfide by the assimilatory sulfite reductase. In the dissimilatory pathway APS is directly reduced to sulfite, and sulfite is further reduced to sulfide by the dissimilatory sulfite reductase. The capacity for oxidation of sulfur is quite widespread among bacteria and archaea, comprising phototrophs and chemolithoautotrophs. The SOX (sulfur-oxidation) system is a well-known sulfur oxidation pathway and is found in both photosynthetic and non-photosynthetic sulfur-oxidizing bacteria. Green sulfur bacteria and purple sulfur bacteria carry out anoxygenic photosynthesis with reduced sulfur compounds such as sulfide and elemental sulfur, as well as thiosulfate (in some species with the SOX system), as the electron donor for photoautotrophic growth. In some chemolithoautotrophic sulfur oxidizers (such as Thiobacillus denitrificans), it has been suggested that dissimilatory sulfur reduction enzymes operate in the reverse direction, forming a sulfur oxidation pathway from sulfite to APS and then to sulfate.

Cysteine biosynthesis, serine => cysteine (module M00021, complete in this genome):
Step 1: L-Serine => O-Acetyl-L-serine. L-Serine + Acetyl-CoA <=> O-Acetyl-L-serine + CoA (R00586, EC 2.3.1.30). Catalysed by serine O-acetyltransferase: cysE (AsACE_CH01180), AsACE_CH01860.
Step 2: O-Acetyl-L-serine + Hydrogen sulfide => L-Cysteine. O-Acetyl-L-serine + Hydrogen sulfide <=> L-Cysteine + Acetate (R00897, EC 2.5.1.47). Catalysed by cysteine synthase: cysK (AsACE_CH01497).

Further reactions:
- Sulfate <=> Adenylyl sulfate. ATP + Sulfate <=> Diphosphate + Adenylyl sulfate (R00529, EC 2.7.7.4). Catalysed by sulfate adenylyltransferase subunit 1: cysN (AsACE_CH00834); sulfate adenylyltransferase subunit 2: cysD (AsACE_CH00833).
- 3'-Phosphoadenylyl sulfate => Sulfite. Thioredoxin + 3'-Phosphoadenylyl sulfate <=> Thioredoxin disulfide + Sulfite + Adenosine 3',5'-bisphosphate (R02021, EC 1.8.4.8). Catalysed by phosphoadenosine phosphosulfate reductase: cysH (AsACE_CH00753).
- 3-(Methylthio)propanoyl-CoA => 3-(Methylthio)acryloyl-CoA. 3-(Methylthio)propanoyl-CoA + Acceptor <=> 3-(Methylthio)acryloyl-CoA + Reduced acceptor (R11130, EC 1.3.99.41). Catalysed by 3-(methylsulfanyl)propanoyl-CoA dehydrogenase: AsACE_CH02311, AsACE_CH02535.
- 3'-Phosphoadenylyl sulfate => Adenylyl sulfate. 3'-Phosphoadenylyl sulfate + H2O <=> Adenylyl sulfate + Orthophosphate (R00508, EC 3.1.3.7). Catalysed by 3'(2'), 5'-bisphosphate nucleotidase: cysQ (AsACE_CH01221).
- O-Succinyl-L-homoserine + Hydrogen sulfide => Succinate + L-Homocysteine. O-Succinyl-L-homoserine + Hydrogen sulfide <=> L-Homocysteine + Succinate (R01288, EC 2.5.1.-). Catalysed by O-succinylhomoserine sulfhydrylase: metZ (AsACE_CH01584).
- L-Homoserine => O-Succinyl-L-homoserine. Succinyl-CoA + L-Homoserine <=> CoA + O-Succinyl-L-homoserine (R01777, EC 2.3.1.46). Catalysed by homoserine O-acetyltransferase/O-succinyltransferase: metX (AsACE_CH00428).
- Alkanesulfonate => Sulfite. Alkanesulfonate + Reduced FMN + Oxygen <=> Aldehyde + FMN + Sulfite + H2O (R07210, EC 1.14.14.5). Catalysed by alkanesulfonate monooxygenase: ssuD (AsACE_CH00038).
- Methanesulfonic acid => Sulfite. Methanesulfonic acid + Reduced FMN + Oxygen <=> FMN + Sulfite + H2O + Formaldehyde (R10206, EC 1.14.14.34, 1.14.14.5). Catalysed by alkanesulfonate monooxygenase: ssuD.

Other genes on the map:
- cysA (AsACE_CH01916): sulfate/thiosulfate transport system ATP-binding protein [K02045; EC 7.3.2.3]
- cysT (AsACE_CH01914): sulfate/thiosulfate transport system permease protein [K02046]
- cysW (AsACE_CH01915): sulfate/thiosulfate transport system permease protein [K02047]
- cysP-1 (AsACE_CH01911): sulfate/thiosulfate transport system substrate-binding protein [K02048]
- cysP-2 (AsACE_CH01912): sulfate/thiosulfate transport system substrate-binding protein [K02048]
- ssuB (AsACE_CH00036): sulfonate transport system ATP-binding protein [K15555; EC 7.6.2.14]

Modules complete in this genome:
- Cysteine biosynthesis, serine => cysteine (M00021)
